# Prostate cancer - Alexandromys fortis (reed vole)
KEGG pathway mfot05215
Organism: Alexandromys fortis (reed vole) (Eukaryotes > Animals > Mammals > Rodents)
Projected from a reference pathway through KEGG orthologs, so not all of it need apply to this organism.
Class: Human Diseases > Cancer: specific types

## Interactions and regulation (reference wiring, genes placed by orthology)
- Key: -> activation, -| inhibition, => induced expression, =| repressed expression, --- binding, -+- dissociation, ..> indirect effect, -/- lost interaction, ... state change.
- 126488776 [GSTP] group (126488776 [GSTP], 126498812 [GSTP], 126498898 [GSTP], 126500077 [GSTP], 126515453 [GSTP]) -/- 2-Amino-1-methyl-6-phenylimidazo[4,5-b]pyridine
- Cdkn1b -/- the complex of Cdk2 + Ccne1/Ccne2
- Nkx3-1 -/- Akt2/Akt3/Akt1
- Akt2/Akt3/Akt1 -> Mdm2; Chuk/Ikbkb/Ikbkg; Mtor (phosphorylation)
- Akt2/Akt3/Akt1 -| Casp9; Bad; Foxo1; Cdkn1a; Cdkn1b; Gsk3b (phosphorylation)
- Chuk/Ikbkb/Ikbkg phosphorylates Nfkbia
- Mdm2 -| Tp53
- Gsk3b -| Atf4 group (Atf4, Creb1, Creb5, Creb3l4, Creb3l3, Creb3l1, Creb3l2, Creb3); Ctnnb1 (phosphorylation)
- Atf4 group -| Crebbp/126492110 [EP300]
- Crebbp/126492110 [EP300] -/- Tp53
- Ctnnb1 -| Crebbp/126492110 [EP300]
- Ctnnb1 -> Tcf7 group (Tcf7, Tcf7l1, Tcf7l2, Lef1)
- Tcf7 group => Ccnd1
- Egf group (Egf, Pdgfa, Pdgfb, Ins, Pdgfd, Pdgfc, Igf1, Tgfa) -> Egfr group (Egfr, Fgfr1, Pdgfra, Erbb2, Insrr, Igf1r, Pdgfrb, Fgfr2)
- Egfr group -> Pik3ca group (Pik3ca, Pik3cb, Pik3cd, Pik3r2, Pik3r3, Pik3r1); Grb2
- Pik3ca group -> Pdpk1; Akt2/Akt3/Akt1 via Phosphatidylinositol-3,4,5-trisphosphate
- Pdpk1 -> Akt2/Akt3/Akt1 (phosphorylation)
- Grb2 -> Sos2/Sos1
- Sos2/Sos1 -> Hras/Kras/Nras
- Hras/Kras/Nras -> Braf/Raf1/Araf
- Braf/Raf1/Araf -> Map2k1/Map2k2 (phosphorylation)
- Map2k1/Map2k2 -> Mapk1/Mapk3 (phosphorylation)
- Mapk1/Mapk3 ..> Ar
- Nfkb1/Rela -+- Nfkbia
- Nfkb1/Rela => Bcl2
- Dihydrotestosterone -> the complex of Ar + Hsp90ab1/Hsp90aa1/Hsp90b1
- the complex of Ar + Hsp90ab1/Hsp90aa1/Hsp90b1 -> Ar
- Testosterone -> the complex of Ar + Hsp90ab1/Hsp90aa1/Hsp90b1
- Progesterone/Flutamide/Estradiol-17beta -> the complex of Ar + Hsp90ab1/Hsp90aa1/Hsp90b1

## Genes
- Pik3ca (126499173): phosphatidylinositol 4,5-bisphosphate 3-kinase catalytic subunit alpha isoform [K00922; EC 2.7.1.153]
- Pik3cb (126499912): phosphatidylinositol 4,5-bisphosphate 3-kinase catalytic subunit beta isoform isoform X1 [K00922; EC 2.7.1.153]
- Pik3cd (126508229): phosphatidylinositol 4,5-bisphosphate 3-kinase catalytic subunit delta isoform isoform X1 [K00922; EC 2.7.1.153]
- Plat (126504478): tissue-type plasminogen activator isoform X1 [K01343; EC 3.4.21.68]
- Plau (126491396): LOW QUALITY PROTEIN: urokinase-type plasminogen activator [K01348; EC 3.4.21.73]
- 126493288: LOW QUALITY PROTEIN: stromelysin-1-like [K01394; EC 3.4.24.17]
- Mmp9 (126506880): matrix metalloproteinase-9 isoform X1 [K01403; EC 3.4.24.35]
- Ctnnb1 (126501053): catenin beta-1 [K02105]
- Bad (126498361): Bcl-2-antagonist of cell death [K02158]
- Bcl2 (126487103): apoptosis regulator Bcl-2 [K02161]
- Cdk2 (126492001): cyclin-dependent kinase 2 isoform X1 [K02206; EC 2.7.11.22]
- Nfkb1 (126502367): nuclear factor NF-kappa-B p105 subunit [K02580]
- Tcf7 (126510979): transcription factor 7 isoform X1 [K02620]
- Pik3r2 (126491758): phosphatidylinositol 3-kinase regulatory subunit beta [K02649]
- Pik3r3 (126494148): phosphatidylinositol 3-kinase regulatory subunit gamma [K02649]
- Pik3r1 (126512534): phosphatidylinositol 3-kinase regulatory subunit alpha isoform X1 [K02649]
- Hras (126498807): GTPase HRas [K02833]
- Gsk3b (126505874): glycogen synthase kinase-3 beta [K03083; EC 2.7.11.26]
- Sos2 (126508440): son of sevenless [K03099]
- Sos1 (126514526): son of sevenless [K03099]
- Hsp90ab1 (126486871): heat shock protein HSP 90-beta [K04079]
- Hsp90aa1 (126509085): heat shock protein HSP 90-alpha [K04079]
- Egf (126509286): LOW QUALITY PROTEIN: pro-epidermal growth factor [K04357]
- Pdgfa (126514366): platelet-derived growth factor subunit A isoform X1 [K04359]
- Egfr (126500934): epidermal growth factor receptor isoform X1 [K04361; EC 2.7.10.1]
- Fgfr1 (126504434): LOW QUALITY PROTEIN: fibroblast growth factor receptor 1 [K04362; EC 2.7.10.1]
- Pdgfra (126506425): platelet-derived growth factor receptor alpha [K04363; EC 2.7.10.1]
- Grb2 (126500407): growth factor receptor-bound protein 2 [K04364]
- Braf (126505149): serine/threonine-protein kinase B-raf isoform X1 [K04365; EC 2.7.11.1]
- Raf1 (126505550): RAF proto-oncogene serine/threonine-protein kinase isoform X1 [K04366; EC 2.7.11.1]
- Map2k1 (126507499): dual specificity mitogen-activated protein kinase kinase 1 isoform X1 [K04368; EC 2.7.12.2]
- Map2k2 (126489299): dual specificity mitogen-activated protein kinase kinase 2 isoform X1 [K04369; EC 2.7.12.2]
- Mapk1 (126489023): mitogen-activated protein kinase 1 [K04371; EC 2.7.11.24]
- Mapk3 (126515955): mitogen-activated protein kinase 3 [K04371; EC 2.7.11.24]
- Atf4 (126515727): cyclic AMP-dependent transcription factor ATF-4 [K04374]
- Il1r2 (126496982): interleukin-1 receptor type 2 isoform X1 [K04387]
- Casp9 (126509557): caspase-9 [K04399; EC 3.4.22.62]
- Tp53 (126513928): cellular tumor antigen p53 isoform X1 [K04451]
- Akt2 (126492538): RAC-beta serine/threonine-protein kinase [K04456; EC 2.7.11.1]
- Akt3 (126502126): RAC-gamma serine/threonine-protein kinase isoform X1 [K04456; EC 2.7.11.1]
- Akt1 (126509082): RAC-alpha serine/threonine-protein kinase [K04456; EC 2.7.11.1]
- Chuk (126504083): inhibitor of nuclear factor kappa-B kinase subunit alpha [K04467; EC 2.7.11.10]
- Tcf7l1 (126493279): transcription factor 7-like 1 isoform X1 [K04490]
- Tcf7l2 (126505923): transcription factor 7-like 2 isoform X1 [K04491]
- Lef1 (126509833): lymphoid enhancer-binding factor 1 isoform X1 [K04492]
- 126492110: histone acetyltransferase p300 [K04498; EC 2.3.1.48]
- Crebbp (126492263): CREB-binding protein isoform X1 [K04498; EC 2.3.1.48]
- Ccnd1 (126498427): G1/S-specific cyclin-D1 [K04503]
- Ins (126498130): insulin [K04526]
- Grm1 (126513312): metabotropic glutamate receptor 1 [K04603]
- Grm5 (126491505): metabotropic glutamate receptor 5 [K04604]
- Nfkbia (126499590): NF-kappa-B inhibitor alpha [K04734]
- Rela (126498562): transcription factor p65 isoform X1 [K04735]
- Erbb2 (126510532): receptor tyrosine-protein kinase erbB-2 [K05083; EC 2.7.10.1]
- Insrr (126486513): insulin receptor-related protein [K05086; EC 2.7.10.1]
- Igf1r (126505922): insulin-like growth factor 1 receptor [K05087; EC 2.7.10.1]
- Pdgfrb (126511093): platelet-derived growth factor receptor beta isoform X1 [K05089; EC 2.7.10.1]
- Fgfr2 (126515859): fibroblast growth factor receptor 2 isoform X1 [K05093; EC 2.7.10.1]
- Pdgfd (126493287): platelet-derived growth factor D [K05450]
- Pdgfc (126511557): platelet-derived growth factor C [K05450]
- Igf1 (126503857): insulin-like growth factor I isoform X1 [K05459]
- Creb1 (126508777): cyclic AMP-responsive element-binding protein 1 isoform X1 [K05870]
- Pdpk1 (126514348): 3-phosphoinositide-dependent protein kinase 1 isoform X1 [K06276; EC 2.7.11.1]
- E2f3 (126501584): transcription factor E2F3 isoform X1 [K06620]
- Cdkn1b (126489198): cyclin-dependent kinase inhibitor 1B [K06624]
- Cdkn1a (126502125): cyclin-dependent kinase inhibitor 1A [K06625]
- Ccne1 (126489924): G1/S-specific cyclin-E1 [K06626]
- Ccne2 (126515997): G1/S-specific cyclin-E1 [K06626]
- Mdm2 (126515657): E3 ubiquitin-protein ligase Mdm2 isoform X1 [K06643; EC 2.3.2.27]
- Foxo1 (126499179): forkhead box protein O1 [K07201]
- Mtor (126508140): serine/threonine-protein kinase mTOR [K07203; EC 2.7.11.1]
- Ikbkb (126504411): inhibitor of nuclear factor kappa-B kinase subunit beta [K07209; EC 2.7.11.10]
- Ikbkg (126490256): inhibitor of nuclear factor kappa-B kinase subunit gamma [K07210]
- Kras (126515221): GTPase KRas isoform X1 [K07827]
- Nras (126510868): GTPase NRas [K07828]
- Ar (126487033): androgen receptor [K08557]
- Tgfa (126515578): protransforming growth factor alpha [K08774]
- Araf (126496069): serine/threonine-protein kinase A-Raf [K08845; EC 2.7.11.1]
- Creb5 (126509567): cyclic AMP-responsive element-binding protein 5 isoform X1 [K09047]
- Creb3l4 (126486506): cyclic AMP-responsive element-binding protein 3-like protein 4 isoform X1 [K09048]
- Creb3l3 (126489302): cyclic AMP-responsive element-binding protein 3-like protein 3 [K09048]
- Creb3l1 (126489793): cyclic AMP-responsive element-binding protein 3-like protein 1 isoform X1 [K09048]
- Creb3l2 (126505257): cyclic AMP-responsive element-binding protein 3-like protein 2 isoform X1 [K09048]
- Creb3 (126509830): cyclic AMP-responsive element-binding protein 3 [K09048]
- Zeb1 (126507791): zinc finger E-box-binding homeobox 1 isoform X1 [K09299]
- Nkx3-1 (126488403): homeobox protein Nkx-3.1 [K09348]
- E2f2 (126509513): transcription factor E2F2 [K09389]
- Erg (126513596): transcriptional regulator ERG isoform X1 [K09435]
- Hsp90b1 (126503721): endoplasmin [K09487]
- Tmprss2 (126513582): transmembrane protease serine 2 isoform X1 [K09633; EC 3.4.21.122]
- Srd5a2 (126514211): 3-oxo-5-alpha-steroid 4-dehydrogenase 2 isoform X1 [K12344; EC 1.3.1.22]
- 126488842: folate receptor alpha [K13649]
- Folh1 (126509015): glutamate carboxypeptidase 2 [K14592; EC 3.4.17.21]
- Slc19a1 (126501259): solute carrier family 19 (folate transporter), member 1 [K14609]
- Slc46a1 (126492369): MFS transporter, PCFT/HCP family, solute carrier family 46 (folate transporter), member 1 [K14613]
- Etv5 (126504320): ETS translocation variant 5 isoform X1 [K15593]
- Spint1 (126495203): Kunitz-type protease inhibitor 1 [K15619]
- Pdgfb (126515738): platelet-derived growth factor subunit B isoform X1 [K17386]
- E2f1 (126506895): transcription factor E2F1 [K17454]
- 126488776: glutathione S-transferase P-like [K23790; EC 2.5.1.18]
- 126498812: glutathione S-transferase P [K23790; EC 2.5.1.18]
- 126498898: glutathione S-transferase P-like isoform X1 [K23790; EC 2.5.1.18]
- 126500077: glutathione S-transferase P-like [K23790; EC 2.5.1.18]
- 126515453: glutathione S-transferase P-like [K23790; EC 2.5.1.18]
